# Novobiocin biosynthesis - Bartonella grahamii
KEGG pathway bgr00401
Organism: Bartonella grahamii (Prokaryotes > Bacteria > Alphaproteobacteria > Bartonella)
The steps and any description are KEGG's general ones. This genome's genes are matched to them by orthology.
Class: Metabolism > Biosynthesis of other secondary metabolites

## Reactions
  L-Tyrosine <=> 3-(4-Hydroxyphenyl)pyruvate. L-Tyrosine + 2-Oxoglutarate <=> 3-(4-Hydroxyphenyl)pyruvate + L-Glutamate (R00734, EC 2.6.1.1). Catalysed by aspartate aminotransferase: aatA (Bgr_05590).
  Prephenate => 3-(4-Hydroxyphenyl)pyruvate. Prephenate + NAD+ <=> 3-(4-Hydroxyphenyl)pyruvate + CO2 + NADH + H+ (R01728, EC 1.3.1.12). Catalysed by cyclohexadieny/prephenate dehydrogenase: tyrC (Bgr_19820).
